(R)-mevalonate degradation in Salegentibacter mishustinae

Class: Metabolic intermediate metabolism. Proteins placed by automatic annotation (unreviewed entries).

Sub-pathway: (S)-3-hydroxy-3-methylglutaryl-CoA from (R)-mevalonate
Step 1 of 1: hydroxymethylglutaryl-CoA reductase (EC 1.1.1.88). Genes: APR42_09650 (A0A0Q9ZF90)
  (R)-mevalonate + 2 NAD(+) + CoA = (3S)-3-hydroxy-3-methylglutaryl-CoA + 2 NADH + 2 H(+) [RHEA:14833]
